Pathway: Selenocompound metabolism - Geobacillus thermodenitrificans
KEGG pathway gtn00450
Organism: Geobacillus thermodenitrificans (Prokaryotes > Bacteria > Bacilli > Geobacillus)
The steps and any description are KEGG's general ones. This genome's genes are matched to them by orthology.
Class: Metabolism > Metabolism of other amino acids

Reactions:
- L-Selenocysteine => L-Alanine + Hydrogen selenide. L-Selenocysteine + Reduced acceptor <=> Hydrogen selenide + L-Alanine + Acceptor (R03599, EC 4.4.1.16). Catalysed by cysteine desulfurase / selenocysteine lyase: GTNG_2944.
- Selenate => Adenylyl selenate. ATP + Selenate <=> Diphosphate + Adenylyl selenate (R04929, EC 2.7.7.4). Catalysed by sulfate adenylyltransferase: GTNG_0387.
- L-Selenocysteine => L-Selenocystathionine. O-Phosphorylhomoserine + L-Selenocysteine <=> L-Selenocystathionine + Orthophosphate (R04944, EC 2.5.1.48). Catalysed by cystathionine gamma-synthase: GTNG_0745, GTNG_2270.
- L-Selenocystathionine => Selenohomocysteine. L-Selenocystathionine + H2O <=> Selenohomocysteine + Ammonia + Pyruvate (R04941, EC 4.4.1.13). Catalysed by cysteine-S-conjugate beta-lyase: GTNG_0746; cysteine-S-conjugate beta-lyase: GTNG_2883.
- Selenohomocysteine => L-Selenomethionine. Selenohomocysteine + 5-Methyltetrahydropteroyltri-L-glutamate <=> L-Selenomethionine + Tetrahydropteroyltri-L-glutamate (R09365, EC 2.1.1.13). Catalysed by 5-methyltetrahydrofolate--homocysteine methyltransferase: metH (GTNG_0621); methionine synthase / methylenetetrahydrofolate reductase (NADH): GTNG_0622.
- L-Selenomethionine => Selenomethionyl-tRNA(Met). ATP + L-Selenomethionine + tRNA(Met) <=> AMP + Diphosphate + Selenomethionyl-tRNA(Met) (R04773, EC 6.1.1.10). Catalysed by methionyl-tRNA synthetase: GTNG_0030.
- L-Selenocysteine => L-Selenocystathionine. O-Succinyl-L-homoserine + L-Selenocysteine <=> L-Selenocystathionine + Succinate (R04946, EC 2.5.1.48). Catalysed by cystathionine gamma-synthase: GTNG_0745, GTNG_2270.
- Selenite => Hydrogen selenide. Hydrogen selenide + 3 NADP+ + 3 H2O <=> Selenite + 3 NADPH + 5 H+ (R03596, EC 1.8.1.9). Catalysed by thioredoxin reductase (NADPH): GTNG_3017.
- Methylselenic acid => Methaneselenol. 2 NADPH + 2 H+ + Methylselenic acid <=> 2 NADP+ + 2 H2O + Methaneselenol (R09372, EC 1.8.1.9). Catalysed by thioredoxin reductase (NADPH): GTNG_3017.

Compounds on the reference map, across all species:
Protein; L-Alanine; Hydrogen selenide; Dimethyl selenide; Selenophosphoric acid; L-Selenomethionine; Selenomethionyl-tRNA(Met); Selenite; Adenylyl selenate; L-Selenocysteine; Se-Methyl-L-selenocysteine; Se-Methylselenomethionine; gamma-Glutamyl-Se-methylselenocysteine; Selenate; Selenohomocysteine; L-Selenocystathionine; Methaneselenol; L-Seryl-tRNA(Sec); L-Selenocysteinyl-tRNA(Sec); O-Phosphoseryl-tRNA(Sec); Selenodiglutathione; Glutathioselenol; Trimethylselenonium; 1-Methylseleno-N-acetyl-D-galactosamine; Methylselenic acid; Methylselenopyruvate; Methylselenocysteine Se-oxide
